Organism: Brassica napus
Source: PlantRegMap
Method: promoter motif matches that lie in conserved elements or pass the FunTFBS conservation filter

Targets with a functional binding site (FunTFBS) (61):
BnaC05g45100D, BnaC01g05030D, BnaC03g37510D, BnaA07g35660D, BnaA03g51930D, BnaC05g21220D, BnaCnng38250D, BnaC02g46640D, BnaC05g10610D, BnaA06g26230D, BnaC03g34890D, BnaC03g04210D, BnaC09g00590D, BnaC01g19180D, BnaA09g28020D, BnaA09g19720D, BnaA01g16080D, BnaC06g17380D, BnaA02g01860D, BnaA05g30640D, BnaA06g03930D, BnaC04g07310D, BnaA06g17950D, BnaC04g42640D, BnaA01g01170D,
BnaC03g53500D, BnaC01g14410D, BnaC02g05000D, BnaA10g29640D, BNAC03G37520D, BnaC05g15630D, BnaCnng37560D, BnaCnng14370D, BnaC05g43490D, BnaC03g68700D, BnaA03g30130D, BnaC01g19170D, BnaCnng75540D, BnaA01g16090D, BnaC06g40600D, BnaC05g43050D, BnaCnng69610D, BnaA04g20760D, BnaC01g43670D, BnaA06g20620D, BnaA08g26810D, BnaC04g30250D, BnaCnng10600D, BnaA06g09200D, BnaA09g07130D,
BnaA04g21690D, BNAA08G05670D, BnaA01g07310D, BnaC04g46040D, BnaC09g04840D, BnaC06g30770D, BnaA10g21250D, BnaA03g11520D, BnaCnng75140D, BnaAnng29350D, BnaA01g32610D

Regulon: BnaC05g38150D targets
